One subsystem of Photobacterium_phosphoreum_MAG_02_testmultiplegenomes (TheMEMOLab/SalmonMicrobialGenomeAtlas_SMGA), a genome-scale metabolic model of Photobacterium phosphoreum: 85 reactions and 60 genes.

- 2,3-cyclic UMP(1-) + H2O → 3-UMP(2-) + H+ in the cytosol. 2,3-Cyclic UMP 3-nucleotidohydrolase, encoded by Photobacterium_phosphoreum_MAG_02__testmultiplegenomes.RAST.CDS.1074 or Photobacterium_phosphoreum_MAG_02__testmultiplegenomes.RAST.CDS.2364.
- 2,3-Cyclic CMP + H2O → 3-cmp + H+ in the cytosol. 2,3-Cyclic CMP 3-nucleotidohydrolase, encoded by Photobacterium_phosphoreum_MAG_02__testmultiplegenomes.RAST.CDS.1074 or Photobacterium_phosphoreum_MAG_02__testmultiplegenomes.RAST.CDS.2364.
- 2,3-Cyclic AMP + H2O → 3-AMP(2-) + H+ in the cytosol. 2,3-Cyclic AMP 3-nucleotidohydrolase, encoded by Photobacterium_phosphoreum_MAG_02__testmultiplegenomes.RAST.CDS.1074 or Photobacterium_phosphoreum_MAG_02__testmultiplegenomes.RAST.CDS.2364.
- 2,3-Cyclic GMP + H2O → 3-GMP + H+ in the cytosol. 2,3-Cyclic GMP 3-nucleotidohydrolase, encoded by Photobacterium_phosphoreum_MAG_02__testmultiplegenomes.RAST.CDS.1074 or Photobacterium_phosphoreum_MAG_02__testmultiplegenomes.RAST.CDS.2364.
- AMP + ATP ⇌ 2 ADP in the cytosol. Adenylate Kinase (EC 2.7.4.3), encoded by Photobacterium_phosphoreum_MAG_02__testmultiplegenomes.RAST.CDS.1599.
- AMP + triphosphate(5-) ⇌ ADP + Diphosphate in the cytosol. adenylate kinase (Inorganic triphosphate) (EC 2.7.4.3), encoded by Photobacterium_phosphoreum_MAG_02__testmultiplegenomes.RAST.CDS.1599.
- ATP → 3,5-cyclic AMP(1-) + Diphosphate in the cytosol. Adenylate Cyclase (EC 4.6.1.1), encoded by Photobacterium_phosphoreum_MAG_02__testmultiplegenomes.RAST.CDS.2877.
- 3,5-cyclic AMP(1-) + H2O → AMP + H+ in the cytosol. 3, 5-Cyclic-Nucleotide Phosphodiesterase (EC 3.1.4.17, 3.1.4.53), encoded by Photobacterium_phosphoreum_MAG_02__testmultiplegenomes.RAST.CDS.1767 or Photobacterium_phosphoreum_MAG_02__testmultiplegenomes.RAST.CDS.3227.
- ADPribose + H2O → AMP + 2 H+ + alpha-D-Ribose 5-phosphate in the cytosol. ADPribose Diphosphatase (EC 3.6.1.13), encoded by Photobacterium_phosphoreum_MAG_02__testmultiplegenomes.RAST.CDS.2800 or Photobacterium_phosphoreum_MAG_02__testmultiplegenomes.RAST.CDS.412 or Photobacterium_phosphoreum_MAG_02__testmultiplegenomes.RAST.CDS.455 or Photobacterium_phosphoreum_MAG_02__testmultiplegenomes.RAST.CDS.3229.
- P(1),P(4)-bis(5-adenosyl) tetraphosphate(4-) + H2O → 2 ADP + 2 H+ in the cytosol. Ap4A hydrolase (EC 3.6.1.41), encoded by Photobacterium_phosphoreum_MAG_02__testmultiplegenomes.RAST.CDS.3277.
- H2O + adenosine 3,5-bismonophosphate(4-) → AMP + phosphate in the cytosol. 3, 5-Bisphosphate Nucleotidase (EC 3.1.3.7, 3.1.3.97), encoded by Photobacterium_phosphoreum_MAG_02__testmultiplegenomes.RAST.CDS.1068 or Photobacterium_phosphoreum_MAG_02__testmultiplegenomes.RAST.CDS.2825.
- CMP + H2O → cytosine + alpha-D-Ribose 5-phosphate in the cytosol. CMP nucleosidase (EC 3.2.2.10), encoded by Photobacterium_phosphoreum_MAG_02__testmultiplegenomes.RAST.CDS.1485.
- ATP + Cytidine → ADP + CMP + H+ in the cytosol. ATPcytidine 5-Phosphotransferase (EC 2.7.1.213, 2.7.1.48), encoded by Photobacterium_phosphoreum_MAG_02__testmultiplegenomes.RAST.CDS.3705.
- Cytidine + GTP → CMP + GDP + H+ in the cytosol. cytidine kinase (GTP) (EC 2.7.1.213, 2.7.1.48), encoded by Photobacterium_phosphoreum_MAG_02__testmultiplegenomes.RAST.CDS.3705.
- ATP + CMP ⇌ ADP + CDP in the cytosol. Cytidylate Kinase (CMP) (EC 2.7.4.14, 2.7.4.25), encoded by Photobacterium_phosphoreum_MAG_02__testmultiplegenomes.RAST.CDS.498.
- ATP + CDP ⇌ ADP + CTP in the cytosol. Nucleoside-Diphosphate Kinase (ATP:CDP) (EC 2.7.4.6), encoded by Photobacterium_phosphoreum_MAG_02__testmultiplegenomes.RAST.CDS.593.
- CTP + H2O + H+ → Ammonium + UTP in the cytosol. dCTP deaminase (EC 3.5.4.13), encoded by Photobacterium_phosphoreum_MAG_02__testmultiplegenomes.RAST.CDS.3706.
- ATP + Ammonium + UTP → ADP + CTP + 2 H+ + phosphate in the cytosol. CTP Synthase (NH3) (EC 6.3.4.2), encoded by Photobacterium_phosphoreum_MAG_02__testmultiplegenomes.RAST.CDS.1221.
- CTP + H2O → CMP + H+ + Diphosphate in the cytosol. Nucleoside triphosphate pyrophosphorylase (ctp) (EC 3.6.1.65, 3.6.1.8, 3.6.1.9), encoded by Photobacterium_phosphoreum_MAG_02__testmultiplegenomes.RAST.CDS.1220.
- CTP + Reduced thioredoxin → dCTP + H2O + Oxidized thioredoxin in the cytosol. ribonucleoside-triphosphate reductase (CTP) (EC 1.17.4.2), encoded by Photobacterium_phosphoreum_MAG_02__testmultiplegenomes.RAST.CDS.3670.
- dCTP + H2O + H+ → dUTP + Ammonium in the cytosol. dCTP deaminase (EC 3.5.4.13), encoded by Photobacterium_phosphoreum_MAG_02__testmultiplegenomes.RAST.CDS.3706.
- ATP + dUDP ⇌ ADP + dUTP in the cytosol. Nucleoside-Diphosphate Kinase (ATP:dUDP) (EC 2.7.4.6), encoded by Photobacterium_phosphoreum_MAG_02__testmultiplegenomes.RAST.CDS.593.
- ATP + dCDP ⇌ ADP + dCTP in the cytosol. Nucleoside-Diphosphate Kinase (ATP:dCDP) (EC 2.7.4.6), encoded by Photobacterium_phosphoreum_MAG_02__testmultiplegenomes.RAST.CDS.593.
- Cytidine + UTP → CMP + H+ + UDP in the cytosol. UTPcytidine 5-phosphotransferase, encoded by Photobacterium_phosphoreum_MAG_02__testmultiplegenomes.RAST.CDS.3705.
- ATP + UDP ⇌ ADP + UTP in the cytosol. Nucleoside-Diphosphate Kinase (ATP:UDP) (EC 2.7.4.6), encoded by Photobacterium_phosphoreum_MAG_02__testmultiplegenomes.RAST.CDS.593.
- H2O + UTP → H+ + Diphosphate + UMP in the cytosol. Nucleoside triphosphate pyrophosphorylase (utp) (EC 3.6.1.8, 3.6.1.9), encoded by Photobacterium_phosphoreum_MAG_02__testmultiplegenomes.RAST.CDS.1220.
- ATP + UMP ⇌ ADP + UDP in the cytosol. UMP Kinase (EC 2.7.4.14, 2.7.4.22, 2.7.4.4), encoded by Photobacterium_phosphoreum_MAG_02__testmultiplegenomes.RAST.CDS.1503.
- Reduced thioredoxin + UTP → dUTP + H2O + Oxidized thioredoxin in the cytosol. ribonucleoside-triphosphate reductase (UTP) (EC 1.17.4.2), encoded by Photobacterium_phosphoreum_MAG_02__testmultiplegenomes.RAST.CDS.3670.
- CDP + Reduced thioredoxin → dCDP + H2O + Oxidized thioredoxin in the cytosol. Ribonucleoside-Diphosphate Reductase (CDP) (EC 1.17.4.1), encoded by (Photobacterium_phosphoreum_MAG_02__testmultiplegenomes.RAST.CDS.477 and (Photobacterium_phosphoreum_MAG_02__testmultiplegenomes.RAST.CDS.476 or Photobacterium_phosphoreum_MAG_02__testmultiplegenomes.RAST.CDS.2630) and Photobacterium_phosphoreum_MAG_02__testmultiplegenomes.RAST.CDS.2629) or Photobacterium_phosphoreum_MAG_02__testmultiplegenomes.RAST.CDS.473 or Photobacterium_phosphoreum_MAG_02__testmultiplegenomes.RAST.CDS.472.
- ATP + dCMP ⇌ ADP + dCDP in the cytosol. Cytidylate Kinase (dCMP) (EC 2.7.4.13, 2.7.4.14, 2.7.4.25), encoded by Photobacterium_phosphoreum_MAG_02__testmultiplegenomes.RAST.CDS.498.
- CDP + glutaredoxin (reduced) → dCDP + glutaredoxin (oxidized) + H2O in the cytosol. ribonucleoside-diphosphate reductase (CDP) (glutaredoxin), encoded by Photobacterium_phosphoreum_MAG_02__testmultiplegenomes.RAST.CDS.3081.
- ATP + Deoxyuridine → ADP + dUMP + H+ in the cytosol. Deoxyuridine Kinase (ATP:Deoxyuridine) (EC 2.7.1.145, 2.7.1.21), encoded by Photobacterium_phosphoreum_MAG_02__testmultiplegenomes.RAST.CDS.1541.
- dUMP + 5,10-Methylenetetrahydrofolate → 7,8-Dihydrofolate + dTMP in the cytosol. Thymidylate Synthase (EC 2.1.1.45), encoded by Photobacterium_phosphoreum_MAG_02__testmultiplegenomes.RAST.CDS.4432.
- ATP + dTMP → ADP + dTDP in the cytosol. DTMP Kinase (EC 2.7.4.12, 2.7.4.13, 2.7.4.9), encoded by Photobacterium_phosphoreum_MAG_02__testmultiplegenomes.RAST.CDS.3726.
- ATP + dTDP ⇌ ADP + dTTP in the cytosol. Nucleoside-Diphosphate Kinase (ATP:dTDP) (EC 2.7.4.6), encoded by Photobacterium_phosphoreum_MAG_02__testmultiplegenomes.RAST.CDS.593.
- dTTP + H2O → dTMP + H+ + Diphosphate in the cytosol. Nucleoside triphosphate pyrophosphorylase (dttp) (EC 3.6.1.19, 3.6.1.9), encoded by Photobacterium_phosphoreum_MAG_02__testmultiplegenomes.RAST.CDS.1220.
- ATP + dUMP ⇌ ADP + dUDP in the cytosol. ATP:dUMP Phosphotransferase, encoded by Photobacterium_phosphoreum_MAG_02__testmultiplegenomes.RAST.CDS.3726.
- Deoxyuridine + phosphate ⇌ 2-Deoxy-D-ribose 1-phosphate + uracil in the cytosol. Deoxyuridine Phosphorylase (EC 2.4.2.1, 2.4.2.2, 2.4.2.3), encoded by Photobacterium_phosphoreum_MAG_02__testmultiplegenomes.RAST.CDS.958 or Photobacterium_phosphoreum_MAG_02__testmultiplegenomes.RAST.CDS.4279 or Photobacterium_phosphoreum_MAG_02__testmultiplegenomes.RAST.CDS.2001.
- P1,P4-Bis(5-guanosyl) tetraphosphate + H2O → 2 GDP + 2 H+ in the cytosol. Gp4G hydrolase, encoded by Photobacterium_phosphoreum_MAG_02__testmultiplegenomes.RAST.CDS.3277.
- Guanosine 3-diphosphate 5-triphosphate + H2O → H+ + phosphate + Guanosine 3,5-bis(diphosphate) in the cytosol. guanosine-5-triphosphate,3-diphosphate diphosphatase (EC 3.6.1.11, 3.6.1.40), encoded by Photobacterium_phosphoreum_MAG_02__testmultiplegenomes.RAST.CDS.2198.
- H2O + Guanosine 3,5-bis(diphosphate) → GDP + Diphosphate in the cytosol. guanosine-3,5-bis(diphosphate) 3-diphosphatase (EC 3.1.7.2), encoded by Photobacterium_phosphoreum_MAG_02__testmultiplegenomes.RAST.CDS.731.
- H2O + Inosine → Hypoxanthine + D-ribose in the cytosol. Inosine hydrolase (EC 3.2.2.1, 3.2.2.2, 3.2.2.8), encoded by Photobacterium_phosphoreum_MAG_02__testmultiplegenomes.RAST.CDS.4057.
- ATP + GDP ⇌ ADP + GTP in the cytosol. Nucleoside-Diphosphate Kinase (ATP:GDP) (EC 2.7.4.6), encoded by Photobacterium_phosphoreum_MAG_02__testmultiplegenomes.RAST.CDS.593.
- ATP + dIDP ⇌ ADP + dITP(4-) in the cytosol. Nucleoside-Diphosphate Kinase (ATP:DIDP) (EC 2.7.4.6), encoded by Photobacterium_phosphoreum_MAG_02__testmultiplegenomes.RAST.CDS.593.
- dITP(4-) + H2O → 2-deoxyinosine 5-phosphate(2-) + H+ + Diphosphate in the cytosol. Nucleoside Triphosphate Pyrophosphorylase (dITP) (EC 3.6.1.-, 3.6.1.66), encoded by Photobacterium_phosphoreum_MAG_02__testmultiplegenomes.RAST.CDS.2174.
- dAMP(2-) + H2O → 2-deoxyadenosine + phosphate in the cytosol. 5-Nucleotidase (dAMP) (EC 3.1.3.5, 3.1.3.89), encoded by (Photobacterium_phosphoreum_MAG_02__testmultiplegenomes.RAST.CDS.32 or Photobacterium_phosphoreum_MAG_02__testmultiplegenomes.RAST.CDS.864 or Photobacterium_phosphoreum_MAG_02__testmultiplegenomes.RAST.CDS.4661 or Photobacterium_phosphoreum_MAG_02__testmultiplegenomes.RAST.CDS.2364 or Photobacterium_phosphoreum_MAG_02__testmultiplegenomes.RAST.CDS.4567) or Photobacterium_phosphoreum_MAG_02__testmultiplegenomes.RAST.CDS.1227 or (Photobacterium_phosphoreum_MAG_02__testmultiplegenomes.RAST.CDS.1227 or Photobacterium_phosphoreum_MAG_02__testmultiplegenomes.RAST.CDS.2198 or Photobacterium_phosphoreum_MAG_02__testmultiplegenomes.RAST.CDS.624).
- 2-deoxyadenosine + H2O + H+ → Deoxyinosine + Ammonium in the cytosol. Deoxyadenosine Deaminase (EC 3.5.4.4), encoded by Photobacterium_phosphoreum_MAG_02__testmultiplegenomes.RAST.CDS.2852.
- AMP + H2O → Adenosine + phosphate in the cytosol. 5-Nucleotidase (AMP) (EC 3.1.3.5), encoded by Photobacterium_phosphoreum_MAG_02__testmultiplegenomes.RAST.CDS.1227 or (Photobacterium_phosphoreum_MAG_02__testmultiplegenomes.RAST.CDS.32 or Photobacterium_phosphoreum_MAG_02__testmultiplegenomes.RAST.CDS.864 or Photobacterium_phosphoreum_MAG_02__testmultiplegenomes.RAST.CDS.2364 or Photobacterium_phosphoreum_MAG_02__testmultiplegenomes.RAST.CDS.4567 or Photobacterium_phosphoreum_MAG_02__testmultiplegenomes.RAST.CDS.4661).
- Adenosine + phosphate ⇌ Adenine + alpha-D-Ribose 1-phosphate in the cytosol. Purine-Nucleoside Phosphorylase (Adenosine) (EC 2.4.2.1), encoded by Photobacterium_phosphoreum_MAG_02__testmultiplegenomes.RAST.CDS.958 or Photobacterium_phosphoreum_MAG_02__testmultiplegenomes.RAST.CDS.4279 or Photobacterium_phosphoreum_MAG_02__testmultiplegenomes.RAST.CDS.2001.
- phosphate + xanthosine ⇌ alpha-D-Ribose 1-phosphate + Xanthine in the cytosol. Purine-Nucleoside Phosphorylase (Xanthosine) (EC 2.4.2.-, 2.4.2.1), encoded by Photobacterium_phosphoreum_MAG_02__testmultiplegenomes.RAST.CDS.2001 or Photobacterium_phosphoreum_MAG_02__testmultiplegenomes.RAST.CDS.4279 or Photobacterium_phosphoreum_MAG_02__testmultiplegenomes.RAST.CDS.958.
- H2O + XTP → H+ + phosphate + XDP in the cytosol. nucleoside-triphosphatase (XTP) (EC 3.6.1), encoded by Photobacterium_phosphoreum_MAG_02__testmultiplegenomes.RAST.CDS.4306.
- GTP + H2O → GDP + H+ + phosphate in the cytosol. nucleoside-triphosphatase (GTP) (EC 3.6.1.15, 3.6.1.5, 3.6.5.1), encoded by Photobacterium_phosphoreum_MAG_02__testmultiplegenomes.RAST.CDS.1267.
- H2O + XTP → H+ + Diphosphate + Xanthosine 5-phosphate in the cytosol. Nucleoside Triphosphate Pyrophosphorylase (XTP) (EC 3.6.1.-, 3.6.1.66), encoded by Photobacterium_phosphoreum_MAG_02__testmultiplegenomes.RAST.CDS.2174.
- ATP + L-glutamine + H2O + Xanthosine 5-phosphate → AMP + L-glutamate + GMP + 2 H+ + Diphosphate in the cytosol. GMP Synthase (EC 6.3.5.2), encoded by Photobacterium_phosphoreum_MAG_02__testmultiplegenomes.RAST.CDS.580 or Photobacterium_phosphoreum_MAG_02__testmultiplegenomes.RAST.CDS.580.
- ATP + GMP ⇌ ADP + GDP in the cytosol. Guanylate Kinase (GMP:ATP) (EC 2.7.4.8), encoded by Photobacterium_phosphoreum_MAG_02__testmultiplegenomes.RAST.CDS.733.
- dATP + GMP ⇌ dADP + GDP in the cytosol. guanylate kinase (GMPdATP) (EC 2.7.4.8), encoded by Photobacterium_phosphoreum_MAG_02__testmultiplegenomes.RAST.CDS.733.
- ATP + dADP ⇌ ADP + dATP in the cytosol. Nucleoside-Diphosphate Kinase (ATP:dADP) (EC 2.7.4.6), encoded by Photobacterium_phosphoreum_MAG_02__testmultiplegenomes.RAST.CDS.593.
- ATP + dAMP(2-) ⇌ ADP + dADP in the cytosol. ATP:AMP Phosphotransferase Ec:2.7.4.11, encoded by Photobacterium_phosphoreum_MAG_02__testmultiplegenomes.RAST.CDS.1599.
- GMP + 2 H+ + NADPH → IMP + NADP+ + Ammonium in the cytosol. GMP Reductase (EC 1.7.1.7), encoded by Photobacterium_phosphoreum_MAG_02__testmultiplegenomes.RAST.CDS.3443.
- L-aspartate + GTP + IMP → N6-(1,2-Dicarboxyethyl)-AMP + GDP + 2 H+ + phosphate in the cytosol. Adenylosuccinate Synthase (EC 6.3.4.4), encoded by Photobacterium_phosphoreum_MAG_02__testmultiplegenomes.RAST.CDS.1117 or Photobacterium_phosphoreum_MAG_02__testmultiplegenomes.RAST.CDS.4643.
- H2O + IMP + NAD+ → H+ + NADH + Xanthosine 5-phosphate in the cytosol. IMP Dehydrogenase (EC 1.1.1.205), encoded by Photobacterium_phosphoreum_MAG_02__testmultiplegenomes.RAST.CDS.581.
- H2O + Xanthosine 5-phosphate → phosphate + xanthosine in the cytosol. 5-Nucleotidase (XMP) (EC 3.1.3.5), encoded by Photobacterium_phosphoreum_MAG_02__testmultiplegenomes.RAST.CDS.1227 or (Photobacterium_phosphoreum_MAG_02__testmultiplegenomes.RAST.CDS.864 or Photobacterium_phosphoreum_MAG_02__testmultiplegenomes.RAST.CDS.32 or Photobacterium_phosphoreum_MAG_02__testmultiplegenomes.RAST.CDS.4567 or Photobacterium_phosphoreum_MAG_02__testmultiplegenomes.RAST.CDS.2364 or Photobacterium_phosphoreum_MAG_02__testmultiplegenomes.RAST.CDS.4661) or (Photobacterium_phosphoreum_MAG_02__testmultiplegenomes.RAST.CDS.624 or Photobacterium_phosphoreum_MAG_02__testmultiplegenomes.RAST.CDS.2198 or Photobacterium_phosphoreum_MAG_02__testmultiplegenomes.RAST.CDS.1227).
- H2O + xanthosine → D-ribose + Xanthine in the cytosol. Xanthosine hydrolase (EC 3.2.2.1), encoded by Photobacterium_phosphoreum_MAG_02__testmultiplegenomes.RAST.CDS.4057.
- GMP + H2O → Guanosine + phosphate in the cytosol. 5-Nucleotidase (GMP) (EC 3.1.3.5), encoded by Photobacterium_phosphoreum_MAG_02__testmultiplegenomes.RAST.CDS.1227 or (Photobacterium_phosphoreum_MAG_02__testmultiplegenomes.RAST.CDS.4661 or Photobacterium_phosphoreum_MAG_02__testmultiplegenomes.RAST.CDS.4567 or Photobacterium_phosphoreum_MAG_02__testmultiplegenomes.RAST.CDS.2364 or Photobacterium_phosphoreum_MAG_02__testmultiplegenomes.RAST.CDS.864 or Photobacterium_phosphoreum_MAG_02__testmultiplegenomes.RAST.CDS.32) or (Photobacterium_phosphoreum_MAG_02__testmultiplegenomes.RAST.CDS.624 or Photobacterium_phosphoreum_MAG_02__testmultiplegenomes.RAST.CDS.2198 or Photobacterium_phosphoreum_MAG_02__testmultiplegenomes.RAST.CDS.1227).
- Guanosine + H2O → Guanine + D-ribose in the cytosol. Guanosine ribohydrolase (EC 3.2.2.1, 3.2.2.8), encoded by Photobacterium_phosphoreum_MAG_02__testmultiplegenomes.RAST.CDS.4057.
- ATP + Guanosine → ADP + GMP + H+ in the cytosol. guanosine kinase (EC 2.7.1.73), encoded by Photobacterium_phosphoreum_MAG_02__testmultiplegenomes.RAST.CDS.1597 or Photobacterium_phosphoreum_MAG_02__testmultiplegenomes.RAST.CDS.3751.
- ATP + H2O → AMP + H+ + Diphosphate in the cytosol. Nucleoside triphosphate pyrophosphorylase (atp) (EC 3.6.1.8, 3.6.1.9), encoded by Photobacterium_phosphoreum_MAG_02__testmultiplegenomes.RAST.CDS.1220.
- ADP + Reduced thioredoxin → dADP + H2O + Oxidized thioredoxin in the cytosol. Ribonucleoside-Diphosphate Reductase (ADP) (EC 1.17.4.1), encoded by (Photobacterium_phosphoreum_MAG_02__testmultiplegenomes.RAST.CDS.2629 and Photobacterium_phosphoreum_MAG_02__testmultiplegenomes.RAST.CDS.477 and (Photobacterium_phosphoreum_MAG_02__testmultiplegenomes.RAST.CDS.2630 or Photobacterium_phosphoreum_MAG_02__testmultiplegenomes.RAST.CDS.476)) or Photobacterium_phosphoreum_MAG_02__testmultiplegenomes.RAST.CDS.473 or Photobacterium_phosphoreum_MAG_02__testmultiplegenomes.RAST.CDS.472.
- ADP + glutaredoxin (reduced) → dADP + glutaredoxin (oxidized) + H2O in the cytosol. ribonucleoside-diphosphate reductase (ADP) (glutaredoxin), encoded by Photobacterium_phosphoreum_MAG_02__testmultiplegenomes.RAST.CDS.3081.
- GDP + Reduced thioredoxin → dGDP + H2O + Oxidized thioredoxin in the cytosol. Ribonucleoside-Diphosphate Reductase (GDP) (EC 1.17.4.1), encoded by (Photobacterium_phosphoreum_MAG_02__testmultiplegenomes.RAST.CDS.2629 and (Photobacterium_phosphoreum_MAG_02__testmultiplegenomes.RAST.CDS.2630 or Photobacterium_phosphoreum_MAG_02__testmultiplegenomes.RAST.CDS.476) and Photobacterium_phosphoreum_MAG_02__testmultiplegenomes.RAST.CDS.477) or Photobacterium_phosphoreum_MAG_02__testmultiplegenomes.RAST.CDS.2200 or Photobacterium_phosphoreum_MAG_02__testmultiplegenomes.RAST.CDS.473 or Photobacterium_phosphoreum_MAG_02__testmultiplegenomes.RAST.CDS.472.
- ATP + dGMP ⇌ ADP + dGDP in the cytosol. Deoxyguanylate Kinase (dGMP:ATP) (EC 2.7.4.12, 2.7.4.13, 2.7.4.8), encoded by Photobacterium_phosphoreum_MAG_02__testmultiplegenomes.RAST.CDS.733.
- ATP + dGDP ⇌ ADP + dGTP in the cytosol. Nucleoside-Diphosphate Kinase (ATP:dGDP) (EC 2.7.4.6), encoded by Photobacterium_phosphoreum_MAG_02__testmultiplegenomes.RAST.CDS.593.
- dGTP + H2O → dGMP + H+ + Diphosphate in the cytosol. Nucleoside triphosphate pyrophosphorylase (dgtp) (EC 3.6.1.-, 3.6.1.19, 3.6.1.9), encoded by Photobacterium_phosphoreum_MAG_02__testmultiplegenomes.RAST.CDS.1220.
- dGMP + H2O → Deoxyguanosine + phosphate in the cytosol. 5-Nucleotidase (dGMP) (EC 3.1.3.5, 3.1.3.89), encoded by (Photobacterium_phosphoreum_MAG_02__testmultiplegenomes.RAST.CDS.2198 or Photobacterium_phosphoreum_MAG_02__testmultiplegenomes.RAST.CDS.624 or Photobacterium_phosphoreum_MAG_02__testmultiplegenomes.RAST.CDS.1227) or Photobacterium_phosphoreum_MAG_02__testmultiplegenomes.RAST.CDS.1227 or (Photobacterium_phosphoreum_MAG_02__testmultiplegenomes.RAST.CDS.32 or Photobacterium_phosphoreum_MAG_02__testmultiplegenomes.RAST.CDS.864 or Photobacterium_phosphoreum_MAG_02__testmultiplegenomes.RAST.CDS.4567 or Photobacterium_phosphoreum_MAG_02__testmultiplegenomes.RAST.CDS.2364 or Photobacterium_phosphoreum_MAG_02__testmultiplegenomes.RAST.CDS.4661).
- Reduced thioredoxin + UDP → dUDP + H2O + Oxidized thioredoxin in the cytosol. Ribonucleoside-Diphosphate Reductase (UDP) (EC 1.17.4.1), encoded by ((Photobacterium_phosphoreum_MAG_02__testmultiplegenomes.RAST.CDS.476 or Photobacterium_phosphoreum_MAG_02__testmultiplegenomes.RAST.CDS.2630) and Photobacterium_phosphoreum_MAG_02__testmultiplegenomes.RAST.CDS.477 and Photobacterium_phosphoreum_MAG_02__testmultiplegenomes.RAST.CDS.2629) or Photobacterium_phosphoreum_MAG_02__testmultiplegenomes.RAST.CDS.473 or Photobacterium_phosphoreum_MAG_02__testmultiplegenomes.RAST.CDS.472.
- glutaredoxin (reduced) + UDP → dUDP + glutaredoxin (oxidized) + H2O in the cytosol. ribonucleoside-diphosphate reductase (UDP) (glutaredoxin), encoded by Photobacterium_phosphoreum_MAG_02__testmultiplegenomes.RAST.CDS.3081.
- ATP + Reduced thioredoxin → dATP + H2O + Oxidized thioredoxin in the cytosol. ribonucleoside-triphosphate reductase (ATP) (EC 1.17.4.2), encoded by Photobacterium_phosphoreum_MAG_02__testmultiplegenomes.RAST.CDS.3670.
- GTP + Reduced thioredoxin → dGTP + H2O + Oxidized thioredoxin in the cytosol. ribonucleoside-triphosphate reductase (GTP) (EC 1.17.4.2), encoded by Photobacterium_phosphoreum_MAG_02__testmultiplegenomes.RAST.CDS.3670.
- ATP + H+ + sulfate → 5-adenylyl sulfate(2-) + Diphosphate in the cytosol. Sulfate Adenylyltransferase (EC 2.7.7.4), encoded by Photobacterium_phosphoreum_MAG_02__testmultiplegenomes.RAST.CDS.1072 or Photobacterium_phosphoreum_MAG_02__testmultiplegenomes.RAST.CDS.1071.
- 5-adenylyl sulfate(2-) + ATP → ADP + H+ + Phosphoadenosine phosphosulfate in the cytosol. Adenylyl-Sulfate Kinase (EC 2.7.1.25), encoded by Photobacterium_phosphoreum_MAG_02__testmultiplegenomes.RAST.CDS.1069.
- ATP + Thymidine → ADP + dTMP + H+ in the cytosol. Thymidine Kinase (ATP:Thymidine) (EC 2.7.1.145, 2.7.1.21), encoded by Photobacterium_phosphoreum_MAG_02__testmultiplegenomes.RAST.CDS.1541.
- Cytidine + ITP(3-) → CMP + H+ + IDP(3-) in the cytosol. ITPcytidine 5-phosphotransferase, encoded by Photobacterium_phosphoreum_MAG_02__testmultiplegenomes.RAST.CDS.3705.
- ATP + IDP(3-) ⇌ ADP + ITP(3-) in the cytosol. Nucleoside-Diphosphate Kinase (ATP:IDP) (EC 2.7.4.6), encoded by Photobacterium_phosphoreum_MAG_02__testmultiplegenomes.RAST.CDS.593.
- H2O + ITP(3-) → H+ + IDP(3-) + phosphate in the cytosol. nucleoside-triphosphatase (ITP) (EC 3.6.1, 3.6.1.5), encoded by Photobacterium_phosphoreum_MAG_02__testmultiplegenomes.RAST.CDS.4306.
- H2O + ITP(3-) → H+ + IMP + Diphosphate in the cytosol. Nucleoside Triphosphate Pyrophosphorylase (ITP) (EC 3.6.1.-, 3.6.1.8, 3.6.1.9), encoded by Photobacterium_phosphoreum_MAG_02__testmultiplegenomes.RAST.CDS.2174.

Genes: Photobacterium_phosphoreum_MAG_02__testmultiplegenomes.RAST.CDS.1074, Photobacterium_phosphoreum_MAG_02__testmultiplegenomes.RAST.CDS.2364, Photobacterium_phosphoreum_MAG_02__testmultiplegenomes.RAST.CDS.1599, Photobacterium_phosphoreum_MAG_02__testmultiplegenomes.RAST.CDS.2877, Photobacterium_phosphoreum_MAG_02__testmultiplegenomes.RAST.CDS.2800, Photobacterium_phosphoreum_MAG_02__testmultiplegenomes.RAST.CDS.412, Photobacterium_phosphoreum_MAG_02__testmultiplegenomes.RAST.CDS.455, Photobacterium_phosphoreum_MAG_02__testmultiplegenomes.RAST.CDS.3229, Photobacterium_phosphoreum_MAG_02__testmultiplegenomes.RAST.CDS.1069, Photobacterium_phosphoreum_MAG_02__testmultiplegenomes.RAST.CDS.1117, Photobacterium_phosphoreum_MAG_02__testmultiplegenomes.RAST.CDS.4643, Photobacterium_phosphoreum_MAG_02__testmultiplegenomes.RAST.CDS.3277, Photobacterium_phosphoreum_MAG_02__testmultiplegenomes.RAST.CDS.1068, Photobacterium_phosphoreum_MAG_02__testmultiplegenomes.RAST.CDS.2825, Photobacterium_phosphoreum_MAG_02__testmultiplegenomes.RAST.CDS.1485, Photobacterium_phosphoreum_MAG_02__testmultiplegenomes.RAST.CDS.1221, Photobacterium_phosphoreum_MAG_02__testmultiplegenomes.RAST.CDS.3705, Photobacterium_phosphoreum_MAG_02__testmultiplegenomes.RAST.CDS.498, Photobacterium_phosphoreum_MAG_02__testmultiplegenomes.RAST.CDS.2852, Photobacterium_phosphoreum_MAG_02__testmultiplegenomes.RAST.CDS.3706, Photobacterium_phosphoreum_MAG_02__testmultiplegenomes.RAST.CDS.733, Photobacterium_phosphoreum_MAG_02__testmultiplegenomes.RAST.CDS.3726, Photobacterium_phosphoreum_MAG_02__testmultiplegenomes.RAST.CDS.1541, Photobacterium_phosphoreum_MAG_02__testmultiplegenomes.RAST.CDS.958, Photobacterium_phosphoreum_MAG_02__testmultiplegenomes.RAST.CDS.4279, Photobacterium_phosphoreum_MAG_02__testmultiplegenomes.RAST.CDS.2001, Photobacterium_phosphoreum_MAG_02__testmultiplegenomes.RAST.CDS.3443, Photobacterium_phosphoreum_MAG_02__testmultiplegenomes.RAST.CDS.580, Photobacterium_phosphoreum_MAG_02__testmultiplegenomes.RAST.CDS.4057, Photobacterium_phosphoreum_MAG_02__testmultiplegenomes.RAST.CDS.1597, Photobacterium_phosphoreum_MAG_02__testmultiplegenomes.RAST.CDS.3751, Photobacterium_phosphoreum_MAG_02__testmultiplegenomes.RAST.CDS.2198, Photobacterium_phosphoreum_MAG_02__testmultiplegenomes.RAST.CDS.581, Photobacterium_phosphoreum_MAG_02__testmultiplegenomes.RAST.CDS.593, Photobacterium_phosphoreum_MAG_02__testmultiplegenomes.RAST.CDS.1227, Photobacterium_phosphoreum_MAG_02__testmultiplegenomes.RAST.CDS.864, Photobacterium_phosphoreum_MAG_02__testmultiplegenomes.RAST.CDS.32, Photobacterium_phosphoreum_MAG_02__testmultiplegenomes.RAST.CDS.4567, Photobacterium_phosphoreum_MAG_02__testmultiplegenomes.RAST.CDS.4661, Photobacterium_phosphoreum_MAG_02__testmultiplegenomes.RAST.CDS.624, Photobacterium_phosphoreum_MAG_02__testmultiplegenomes.RAST.CDS.4306, Photobacterium_phosphoreum_MAG_02__testmultiplegenomes.RAST.CDS.1267, Photobacterium_phosphoreum_MAG_02__testmultiplegenomes.RAST.CDS.1220, Photobacterium_phosphoreum_MAG_02__testmultiplegenomes.RAST.CDS.2174, Photobacterium_phosphoreum_MAG_02__testmultiplegenomes.RAST.CDS.1767, Photobacterium_phosphoreum_MAG_02__testmultiplegenomes.RAST.CDS.3227, Photobacterium_phosphoreum_MAG_02__testmultiplegenomes.RAST.CDS.731, Photobacterium_phosphoreum_MAG_02__testmultiplegenomes.RAST.CDS.2629, Photobacterium_phosphoreum_MAG_02__testmultiplegenomes.RAST.CDS.477, Photobacterium_phosphoreum_MAG_02__testmultiplegenomes.RAST.CDS.2630, Photobacterium_phosphoreum_MAG_02__testmultiplegenomes.RAST.CDS.476, Photobacterium_phosphoreum_MAG_02__testmultiplegenomes.RAST.CDS.473, Photobacterium_phosphoreum_MAG_02__testmultiplegenomes.RAST.CDS.472, Photobacterium_phosphoreum_MAG_02__testmultiplegenomes.RAST.CDS.3081, Photobacterium_phosphoreum_MAG_02__testmultiplegenomes.RAST.CDS.2200, Photobacterium_phosphoreum_MAG_02__testmultiplegenomes.RAST.CDS.3670, Photobacterium_phosphoreum_MAG_02__testmultiplegenomes.RAST.CDS.1072, Photobacterium_phosphoreum_MAG_02__testmultiplegenomes.RAST.CDS.1071, Photobacterium_phosphoreum_MAG_02__testmultiplegenomes.RAST.CDS.4432, Photobacterium_phosphoreum_MAG_02__testmultiplegenomes.RAST.CDS.1503

Subsystem: Nucleotide interconversion